One subsystem of 2711221.3 (emmamglass/ProbioticsAndWomensHealth), a genome-scale metabolic model of Vibrio ziniensis: 13 reactions and 13 genes.
The model file names no subsystems; reactions are grouped by the subsystem or pathway that their identifiers have in BiGG, VMH, KEGG or MetaCyc, so a group may be only a fragment of its pathway.
Gene identifiers with a prefix, such as exm:U719_08310, appear to be sequence matches in KEGG and can belong to other species.

reaction | equation | compartment | EC | gene rule | PMID
Adrenaline Oxidase | L-Adrenaline + H2O + O2 => 3,4-Dihydroxymandelaldehyde + H2O2 + Methanamine | cytosol | 1.4.3.4 | exm:U719_08310 | -
3,4-Dihydroxyphenylglycolaldehyde Reductase | NADH + H+ + 3,4-Dihydroxymandelaldehyde <=> 3,4-Dihydroxyphenylethyleneglycol + NAD | cytosol | 1.1.1.1 | hya:HY04AAS1_1631 or vas:GT360_17990 or paa:Paes_1246 or lpx:ASU28_03175 or rle:pRL100135 or vfl:AL536_16730 or vvl:VV93_v1c10950 | -
Normetanephrine Oxidase | L-Normetanephrine + H2O + O2 => 3-Methoxy-4-hydroxyphenylglycolaldehyde + NH3 + H2O2 | cytosol | 1.4.3.4 | exm:U719_08310 | -
4-(2-Aminoethyl)-1,2-benzenediol:oxygen | Dopamine + H2O + O2 => Protocatechuatealdehyde + NH3 + H2O2 | cytosol | 1.4.3.21, 1.4.3.4, 1.4.3.6 | exm:U719_08310 | -
Tyramine:oxygen oxidoreductase(deaminating)(flavin-containing) | Tyramine + H2O + O2 => 4-Hydroxyphenylacetaldehyde + NH3 + H2O2 | cytosol | 1.4.3.21, 1.4.3.4, 1.4.3.6 | exm:U719_08310 | -
Metanephrine Oxidase | L-Metanephrine + H2O + O2 => H2O2 + Methanamine + 3-Methoxy-4-hydroxyphenylglycolaldehyde | cytosol | 1.4.3.4 | exm:U719_08310 | -
3-Methoxytyramine:Oxygen Oxidoreductase (Deaminating) (Copper-Containing) | 3-Methoxytyramine + H2O + O2 => 3-Methoxy-4-hydroxyphenylacetaldehyde + NH3 + H2O2 | cytosol | 1.4.3.4 | exm:U719_08310 | -
Noradrenaline Oxidase | Arterenol + H2O + O2 => NH3 + H2O2 + 3,4-Dihydroxymandelaldehyde | cytosol | 1.4.3.4 | exm:U719_08310 | -
3-Fumarylpyruvate Fumarylhydrolase | 3-Fumarylpyruvate + H2O => Pyruvate + H+ + Fumarate | cytosol | 3.7.1.-, 3.7.1.20, 3.7.1.5 | psty:BFS30_13915 | -
3,4-Dihydroxy-L-Phenylalanine:Oxygen 4,5-Oxidoreductase (Recyclizing) | L-Dopa + O2 => 4-(L-Alanin-3-yl)-2-hydroxy-cis,cis-muconate 6-semialdehyde + H+ | cytosol | 1.13.11.-, 1.13.11.29 | vfl:AL536_07020 | -
5-carboxymethyl-2-hydroxymuconic-semialdehyde:NAD+ oxidoreductase | 5-Carboxymethyl-2-hydroxymuconic semialdehyde + H2O + NAD <=> NADH + 2 H+ + 5-Carboxymethyl-2-hydroxymuconate | cytosol | 1.1.1.312, 1.2.1.45, 1.2.1.60 | vfl:AL536_10275 | -
5-Carboxymethyl-2-Hydroxymuconate Delta2,Delta4-2-Oxo,Delta3-Isomerase | 5-Carboxymethyl-2-hydroxymuconate <=> 5-Carboxy-2-oxohept-3-enedioate | cytosol | 5.3.3.10 | vej:VEJY3_08805 or vfl:AL536_21640 | -
5-Carboxymethyl-2-hydroxymuconic-semialdehyde:NADP+ oxidoreductase | H2O + NADP + 5-Carboxymethyl-2-hydroxymuconic semialdehyde <=> NADPH + 2 H+ + 5-Carboxymethyl-2-hydroxymuconate | cytosol | 1.1.1.312, 1.2.1.45 | vfl:AL536_10275 | -

Genes: exm:U719_08310, hya:HY04AAS1_1631, vas:GT360_17990, paa:Paes_1246, lpx:ASU28_03175, rle:pRL100135, vfl:AL536_16730, vvl:VV93_v1c10950, vej:VEJY3_08805, vfl:AL536_21640, psty:BFS30_13915, vfl:AL536_07020, vfl:AL536_10275

Subsystem: Tyrosine metabolism